EMBL GEMs Stanieria cyanosphaera PCC 7437: Alternate Carbon Metabolism
Organism: Stanieria cyanosphaera PCC 7437
68 reactions and 63 genes.
The model file names no subsystems; reactions are grouped by the subsystem or pathway that their identifiers have in BiGG, VMH, KEGG or MetaCyc, so a group may be only a fragment of its pathway.

1. 5-dehydro-D-gluconate reductase, EC 1.1.1.69
   5-Dehydro-D-gluconate + H+ + NADPH <=> D-Gluconate + NADP+  (cytosol)
   Genes: WP_015212061.1

2. Gluconokinase, EC 2.7.1.12
   ATP + D-Gluconate => 6-Phospho-D-gluconate + ADP + H+  (cytosol)
   Genes: WP_015191460.1

3. Arabinose-5-phosphate isomerase, EC 5.3.1.13
   D-Ribulose 5-phosphate <=> D-Arabinose 5-phosphate  (cytosol)

4. Alpha-amylase
   1,4-alpha-D-glucan => Maltohexaose  (cytosol)
   Genes: WP_015191670.1 or WP_015195425.1

5. Maltodextrin glucosidase (maltohexaose), EC 3.2.1.20
   H2O + Maltohexaose => D-Glucose + Maltopentaose  (cytosol)
   Genes: WP_015192959.1

6. Maltodextrin glucosidase (maltopentaose), EC 3.2.1.74
   H2O + Maltopentaose => D-Glucose + Maltotetraose  (cytosol)
   Genes: WP_015192959.1

7. Maltodextrin glucosidase (maltotetraose)
   H2O + Maltotetraose => D-Glucose + Maltotriose  (cytosol)
   Genes: WP_015192959.1

8. Maltodextrin glucosidase (maltotriose), EC 3.2.1.20
   H2O + Maltotriose => D-Glucose + Maltose  (cytosol)
   Genes: WP_015192959.1

9. Maltose trehalose isomerase, EC 5.4.99.16
   Trehalose <=> Maltose  (cytosol)
   Genes: WP_015193239.1

10. Maltooligosyltrehalose synthase (maltotetraose)
   Maltotetraose => Maltosyltrehalose  (cytosol)
   Genes: WP_015192412.1

11. Maltooligosyltrehalose trehalohydrolase (maltosyltrehalose)
   H2O + Maltosyltrehalose => Maltose + Trehalose  (cytosol)
   Genes: WP_041619206.1

12. Alpha,alpha-trehalase, EC 3.2.1.28
   H2O + Trehalose => 2 D-Glucose  (cytosol)
   Genes: WP_015194188.1

13. Maltooligosyltrehalose synthase (maltopentaose)
   Maltopentaose => Maltotriosyltrehalose  (cytosol)
   Genes: WP_015192412.1

14. Maltooligosyltrehalose trehalohydrolase (maltotriosyltrehalose)
   H2O + Maltotriosyltrehalose => Maltotriose + Trehalose  (cytosol)
   Genes: WP_041619206.1

15. Maltooligosyltrehalose synthase (maltohexaose)
   Maltohexaose => Maltotetraosyltrehalose  (cytosol)
   Genes: WP_015192412.1

16. Maltooligosyltrehalose trehalohydrolase (maltotetraosyltrehalose)
   H2O + Maltotetraosyltrehalose => Maltotetraose + Trehalose  (cytosol)
   Genes: WP_041619206.1

17. N-acetylmuramate 6-phosphate hydrolase, EC 4.2.1.126
   N-acetylmuramate 6-phosphate + H2O => N-Acetyl-D-glucosamine 6-phosphate + D-Lactate  (cytosol)
   Genes: WP_015191593.1

18. N-acetylglucosamine-6-phosphate deacetylase, EC 3.5.1.25
   N-Acetyl-D-glucosamine 6-phosphate + H2O => Acetate + D-Glucosamine 6-phosphate  (cytosol)
   Genes: WP_015193040.1

19. N-acetylmannosamine 6-phosphate epimerase, EC 5.1.3.9
   N-Acetyl-D-mannosamine 6-phosphate <=> N-Acetyl-D-glucosamine 6-phosphate  (cytosol)
   Genes: WP_015192202.1

20. Alcohol dehydrogenase (glycerol), EC 1.1.1.72
   D-Glyceraldehyde + H+ + NADH <=> Glycerol + NAD+  (cytosol)
   Genes: WP_015194695.1

21. Glycerol dehydrogenase, EC 1.1.1.6
   Glycerol + NAD+ => Dihydroxyacetone + H+ + NADH  (cytosol)
   Genes: WP_015191580.1

22. Glycerol kinase, EC 2.7.1.30
   ATP + Glycerol => ADP + Glycerol 3-phosphate + H+  (cytosol)
   Genes: WP_015194362.1

23. Glycerol-3-phosphatase, EC 3.1.3.21
   Glycerol 3-phosphate + H2O => Glycerol + Phosphate  (cytosol)
   Genes: WP_015192447.1 or WP_015194013.1

24. Alcohol dehydrogenase (butanol), EC 1.1.1, 1.1.1.-
   NAD+ + Butanol <=> Butanal + H+ + NADH  (cytosol)
   Genes: WP_015194488.1

25. N-acetyl-D-mannosamine kinase, EC 2.7.1.60
   N-Acetyl-D-mannosamine + ATP => N-Acetyl-D-mannosamine 6-phosphate + ADP + H+  (cytosol)

26. L-fucose isomerase, EC 5.3.1.3
   D Arabinose <=> D-Ribulose  (cytosol)
   Genes: WP_015193101.1

27. Arginine deiminase, EC 3.5.3.6
   L-Arginine + H2O => L-Citrulline + Ammonium  (cytosol)
   Genes: WP_015192894.1 or WP_015193352.1

28. 3,5-cyclic-nucleotide phosphodiesterase
   H2O + Cyclic diguanosine monophosphate => H+ + 5-Phosphoguanylyl(3->5)guanosine  (cytosol)
   Genes: WP_015192015.1 or WP_015192883.1 or WP_015193304.1 or WP_015194967.1 or WP_015195320.1 or WP_015195401.1 or WP_015195402.1

29. Cytidine hydrolase, EC 3.2.2.8
   Cytidine + H2O => Cytosine + D-Ribose  (cytosol)
   Genes: WP_015194234.1

30. Ribokinase, EC 2.7.1.15
   ATP + D-Ribose => ADP + H+ + Alpha-D-Ribose 5-phosphate  (cytosol)
   Genes: WP_015193174.1 or WP_015193964.1

31. Phosphopentomutase, EC 5.4.2, 5.4.2.2, 5.4.2.7
   Alpha-D-Ribose 1-phosphate <=> Alpha-D-Ribose 5-phosphate  (cytosol)
   Genes: WP_015191892.1 or WP_015194438.1

32. Ribose 5-phosphate phosphatase
   H2O + Alpha-D-Ribose 5-phosphate => Phosphate + D-Ribose  (cytosol)
   Genes: WP_015192447.1 or WP_015194013.1

33. D-galactose 1-phosphatase, EC 3.1.3.94
   Alpha-D-Galactose 1-phosphate + H2O => D-Galactose + Phosphate  (periplasm)
   Genes: WP_015195259.1

34. A-galactosidase (melibiose), EC 3.2.1.22
   H2O + Melibiose => D-Galactose + D-Glucose  (cytosol)
   Genes: WP_015192959.1

35. Galactokinase, EC 2.7.1.6
   ATP + D-Galactose <=> ADP + Alpha-D-Galactose 1-phosphate + H+  (cytosol)
   Genes: WP_015194813.1

36. UDPglucose--hexose-1-phosphate uridylyltransferase, EC 2.7.7.12
   Alpha-D-Galactose 1-phosphate + UDPglucose <=> D-Glucose 1-phosphate + UDPgalactose  (cytosol)

37. Phosphoglucomutase, EC 5.4.2.5
   D-Glucose 1-phosphate <=> D-Glucose 6-phosphate  (cytosol)
   Genes: WP_015193045.1 or WP_015194083.1 or WP_015194438.1

38. UDPglucose 4-epimerase, EC 5.1.3.2
   UDPglucose <=> UDPgalactose  (cytosol)
   Genes: WP_015191898.1 or WP_015192606.1 or WP_015195381.1 or WP_071882325.1

39. Galactitol-1-phosphate dehydrogenase, EC 1.1.1.251, 1.1.1.
   Galactitol 1-phosphate + NAD+ <=> H+ + NADH + D-Tagatose 6-phosphate  (cytosol)

40. Phosphofructokinase, EC 2.7.1.56
   ATP + D-Tagatose 6-phosphate => ADP + H+ + D-Tagatose 1,6-biphosphate  (cytosol)
   Genes: WP_015191828.1

41. Tagatose-bisphosphate aldolase, EC 4.1.2.40
   D-Tagatose 1,6-biphosphate <=> Dihydroxyacetone phosphate + Glyceraldehyde 3-phosphate  (cytosol)

42. Hydroxypyruvate isomerase, EC 5.3.1.22
   Hydroxypyruvate <=> 2-Hydroxy-3-oxopropanoate  (cytosol)

43. Tartronate semialdehyde reductase, EC 1.1.1.60
   2-Hydroxy-3-oxopropanoate + H+ + NADH <=> (R)-Glycerate + NAD+  (cytosol)
   Genes: WP_015194363.1

44. Hydroxypyruvate reductase (NADH), EC 1.1.1.81
   H+ + Hydroxypyruvate + NADH => (R)-Glycerate + NAD+  (cytosol)
   Genes: WP_015193291.1 or WP_015193457.1 or WP_041619508.1

45. Lactaldehyde dehydrogenase, EC 1.2.1.22
   H2O + L-Lactaldehyde + NAD+ => 2 H+ + L-Lactate + NADH  (cytosol)
   Genes: WP_015191331.1 or WP_015194488.1 or WP_015194695.1

46. Lacaldehyde reductase (S-propane-1,2-diol forming), EC 1.1.1.77
   H+ + L-Lactaldehyde + NADH <=> (S)-Propane-1,2-diol + NAD+  (cytosol)

47. Methylisocitrate lyase, EC 4.1.3.30
   Methylisocitrate <=> Pyruvate + Succinate  (cytosol)
   Genes: WP_015192303.1

48. Maltodextrin glucosidase (maltoheptaose), EC 3.2.1.20
   H2O + Maltoheptaose => D-Glucose + Maltohexaose  (cytosol)
   Genes: WP_015192959.1

49. Maltooligosyltrehalose synthase (maltoheptaose)
   Maltoheptaose => Maltopentaosyltrehalose  (cytosol)
   Genes: WP_015192412.1

50. Maltooligosyltrehalose trehalohydrolase (maltopentaosyltrehalose)
   H2O + Maltopentaosyltrehalose => Maltopentaose + Trehalose  (cytosol)
   Genes: WP_041619206.1

51. 2-Oxobutanoate formate lyase, EC 2.3.1.54
   2-Oxobutanoate + CoA => Formate + Propanoyl-CoA  (cytosol)
   Genes: WP_015191653.1 or (WP_015191652.1 and WP_015191653.1)

52. 2-methylcitrate synthase, EC 2.3.3.5
   H2O + Oxaloacetate + Propanoyl-CoA => 2-Methylcitrate + CoA + H+  (cytosol)

53. Pyruvate synthase
   2-Oxobutanoate + CoA + Ferredoxin (oxidized form 4:2) <=> CO2 + H+ + Propanoyl-CoA + Ferredoxin (reduced form 4:2)  (cytosol)

54. Phosphate acetyltransferase, EC 2.3.1.8
   Phosphate + Propanoyl-CoA => CoA + Propanoyl phosphate  (cytosol)
   Genes: WP_015193358.1

55. Propionate kinase, EC 2.7.2.15
   ADP + Propanoyl phosphate <=> ATP + Propionate (n-C3:0)  (cytosol)

56. Acetate-CoA ligase (ADP-forming), EC 6.2.1.13
   ATP + CoA + Propionate (n-C3:0) => ADP + Phosphate + Propanoyl-CoA  (cytosol)
   Genes: WP_015195385.1

57. Phenylacetate-CoA ligase, EC 6.2.1.30
   ATP + CoA + Phenylacetic acid => AMP + Phenylacetyl-CoA + Diphosphate  (cytosol)
   Genes: WP_041619204.1

58. Phosphoglycolate phosphatase, EC 3.1.3.18
   2-Phosphoglycolate + H2O => Glycolate + Phosphate  (cytosol)
   Genes: WP_015191969.1 or WP_015194763.1 or WP_015195132.1

59. Phosphomannomutase, EC 5.4.2.8
   D-Mannose 1-phosphate <=> D-Mannose 6-phosphate  (cytosol)
   Genes: WP_015192869.1 or WP_015194746.1

60. Mannose-6-phosphate isomerase, EC 5.3.1.8
   D-Mannose 6-phosphate <=> D-Fructose 6-phosphate  (cytosol)
   Genes: WP_015192597.1 or WP_015193501.1 or WP_015195036.1

61. D-fructose 6-phosphate phosphatase
   D-Fructose 6-phosphate + H2O => D-Fructose + Phosphate  (cytosol)
   Genes: WP_015192447.1 or WP_015194013.1

62. Hexokinase (D-fructose:ATP), EC 2.7.1.4
   ATP + D-Fructose => ADP + D-Fructose 6-phosphate + H+  (cytosol)
   Genes: WP_015194637.1

63. Mannose 6-phosphate phosphatase
   H2O + D-Mannose 6-phosphate => D-Mannose + Phosphate  (cytosol)
   Genes: WP_015192447.1 or WP_015194013.1

64. Hexokinase (D-mannose:ATP), EC 2.7.1.7
   ATP + D-Mannose => ADP + H+ + D-Mannose 6-phosphate  (cytosol)

65. Phosphopentomutase 2 (deoxyribose), EC 5.4.2.7
   2-Deoxy-D-ribose 1-phosphate <=> 2-Deoxy-D-ribose 5-phosphate  (cytosol)

66. Deoxyribose-phosphate aldolase, EC 4.1.2.4
   2-Deoxy-D-ribose 5-phosphate => Acetaldehyde + Glyceraldehyde 3-phosphate  (cytosol)
   Genes: WP_015195407.1

67. Sucrose hydrolyzing enzyme, EC 3.2.1.48
   H2O + Sucrose => D-Fructose + D-Glucose  (cytosol)

68. Uridine hydrolase, EC 3.2.2.3
   H2O + Uridine => D-Ribose + Uracil  (cytosol)
   Genes: WP_015194234.1